Pathway: Anthocyanin biosynthesis - Macadamia integrifolia (macadamia nut)
KEGG pathway ming00942
Organism: Macadamia integrifolia (macadamia nut) (Eukaryotes > Plants > Eudicots > Protea family)
Projected from a reference pathway through KEGG orthologs, so not all of it need apply to this organism.
Class: Metabolism > Biosynthesis of other secondary metabolites

Anthocyanidins (aglycones) and anthocyanins (glycosides) are common plant pigments and belong to a structural subclass of flavonoids characterized by a 2-phenylbenzopyrylium unit. They are derived along the flavonoid modification pathways and further separated into three types, pelargonidin, cyanidin, and delphinidin, due to the different number of hydroxyl groups in the phenyl group.

Reactions:
- Pelargonidin => Pelargonidin 3-O-glucoside. Pelargonidin + UDP-glucose <=> Pelargonidin 3-O-glucoside + UDP (R06534, EC 2.4.1.115). Catalysed by anthocyanidin 3-O-glucosyltransferase: 122060248, 122066715, 122086308.
- Cyanidin => Cyanidin 3-O-glucoside. Cyanidin + UDP-glucose <=> Cyanidin 3-O-glucoside + UDP (R06535, EC 2.4.1.115). Catalysed by anthocyanidin 3-O-glucosyltransferase: 122060248, 122066715, 122086308.
- Delphinidin => Delphinidin 3-O-glucoside. Delphinidin + UDP-glucose <=> Delphinidin 3-O-glucoside + UDP (R06536, EC 2.4.1.115). Catalysed by anthocyanidin 3-O-glucosyltransferase: 122060248, 122066715, 122086308.

Compounds on the reference map, across all species:
Pelargonidin; Cyanidin; Delphinidin; Cyanidin 3-O-glucoside; Cyanidin 3-O-rutinoside; Cyanidin 3,5-O-diglucoside; Gentiodelphin; Pelargonin; Cyanidin 3-O-(6-O-p-coumaroyl)glucoside; Cyanidin 3-O-(6-O-p-coumaroyl)glucoside-5-O-glucoside; Pelargonidin 3-O-glucoside; Delphinidin 3-O-glucoside; Petunidin 3-O-glucoside; Malvidin 3-O-glucoside; Peonidin 3-O-glucoside; Pelargonidin 3-O-(6-caffeoyl-beta-D-glucoside) 5-O-beta-D-glucoside; 4'''-Demalonylsalvianin; Pelargonidin 3-O-(6-O-malonyl-beta-D-glucoside); Cyanidin 3-O-(6-O-malonyl-beta-D-glucoside); Pelargonidin 3-O-rutinoside; Pelargonidin 3-O-rutinoside 5-O-beta-D-glucoside; Cyanidin 3-O-rutinoside 5-O-beta-D-glucoside; Salvianin; Pelargonidin 3-O-3'',6''-O-dimalonylglucoside; Cyanidin 3-O-3'',6''-O-dimalonylglucoside; Delphinidin 3-O-3'',6''-O-dimalonylglucoside; Cyanidin-3-(p-coumaroyl)-rutinoside-5-glucoside; Peonidin-3-(p-coumaroyl)-rutinoside-5-glucoside; Delphinidin-3-(p-coumaroyl)-rutinoside-5-glucoside; Petunidin-3-(p-coumaroyl)-rutinoside-5-glucoside; Malvidin-3-(p-coumaroyl)-rutinoside-5-glucoside; Pelargonidin 3-O-(6-caffeoyl-beta-D-glucoside); Cyanidin 5-O-glucoside; Malonylshisonin; Delphinidin 3-O-(6''-O-malonyl)-beta-D-glucoside; Ternatin A1; Ternatin C5; Delphinidin 3-O-(6''-O-malonyl)-beta-glucoside-3'-O-beta-glucoside; Pelargonidin 3-O-sophoroside; Cyanidin 3-O-sophoroside; Delphinidin 3-O-sophoroside; Delphinidin 3,5-diglucoside; Delphinidin 3-glucoside 5-caffoyl-glucoside; Delphinidin 3,5,3'-triglucoside; Delphinidin 3-O-rutinoside; Pelargonidin 3-O-beta-D-glucoside 5-O-(6-coumaroyl-beta-D-glucoside); Cyanidin 3-O-beta-D-glucoside 5-O-(6-coumaroyl-beta-D-glucoside); Delphinidin 3-O-beta-D-glucoside 5-O-(6-coumaroyl-beta-D-glucoside); Albireodelphin; Delphinidin 3-O-(6-caffeoyl-beta-D-glucoside); Pelargonidin 3-(6-p-coumaroyl)glucoside; Cyanidin 3-(6-p-caffeoyl)glucoside; Delphinidin 3-(6-p-coumaroyl)glucoside; Pelargonidin 3-glucoside 5-caffeoylglucoside; Cyanidin 3-glucoside 5-caffeoylglucoside; Cyanidin-3-O-(6''-O-malonyl-2''-O-glucuronyl)glucoside; Cyanidin 3-O-(2-O-beta-D-glucuronosyl)-beta-D-glucoside; Cyanidin 3,7-di-O-beta-D-glucoside; Pelargonidin 3-O-beta-D-sambubioside; Cyanidin 3-O-beta-D-sambubioside; Delphinidin 3-O-beta-D-sambubioside; Pelargonidin 5-O-beta-D-glucoside 3-O-beta-D-sambubioside; Cyanidin 5-O-beta-D-glucoside 3-O-beta-D-sambubioside; Delphinidin 5-O-beta-D-glucoside 3-O-beta-D-sambubioside; Pelargonidin 3,7-di-O-beta-D-glucoside; Delphinidin 3,7-di-O-beta-D-glucoside

Related pathways:
- Flavonoid biosynthesis
